Glycolysis in Ectobacillus JY-23

Genome GCF_023022965.1 (Bacilli); 10 of 18 orthologous groups present.

- Pgi, Glucose-6-phosphate isomerase (COG0166; EC 5.3.1.9): MUG87_RS10185 (WP_247081690.1, 449 aa)
- PfkA, 6-phosphofructokinase, ATP- or PPi-dependent (COG0205; EC 2.7.1.11;EC 2.7.1.90): MUG87_RS09410 (WP_247087195.1, 319 aa)
- RbsK, 6-phosphofructokinase, ribokinase family (COG0524; EC 2.7.1.11): MUG87_RS14730 (WP_247087704.1, 323 aa)
- Fba, Fructose bisphosphate aldolase, class II (COG0191; EC 4.1.2.13): MUG87_RS11800 (WP_124564125.1, 285 aa)
- TpiA, Triosephosphate isomerase (COG0149; EC 5.3.1.1): MUG87_RS10765 (WP_247081939.1, 251 aa)
- GapA, Glyceraldehyde-3-phosphate dehydrogenase (COG0057; EC 1.2.1.12): MUG87_RS09325 (WP_247087179.1, 341 aa), MUG87_RS10775 (WP_247081943.1, 335 aa)
- Pgk, 3-phosphoglycerate kinase (COG0126; EC 2.7.2.3): MUG87_RS10770 (WP_247081941.1, 394 aa)
- GpmI, Phosphoglycerate mutase, BPG-independent (COG0696; EC 5.4.2.12): MUG87_RS10760 (WP_247081937.1, 511 aa)
- Eno, Enolase (COG0148; EC 4.2.1.11): MUG87_RS10755 (WP_247081935.1, 431 aa)
- PykF, Pyruvate kinase (COG0469; EC 2.7.1.40): MUG87_RS09405 (WP_247087194.1, 585 aa)
Not found in this genome: Glk (COG0837), Hxk (COG5026), OxdD (COG2140), Pfk2 (COG4809), Fba1 (COG3588), FbaB (COG1830), GpmA (COG0588), ApgM (COG3635)
